EMBL GEMs Psychromonas ingrahamii 37: Transport
Organism: Psychromonas ingrahamii 37
70 reactions and 99 genes.
The model file names no subsystems; reactions are grouped by the subsystem or pathway that their identifiers have in BiGG, VMH, KEGG or MetaCyc, so a group may be only a fragment of its pathway.

- H+ [extracellular space] + 2-Phosphoglycolate [extracellular space] ⇌ 2-Phosphoglycolate [cytosol] + H+ [cytosol]. 2 Phosphoglycolate transport inout via proton symport, no gene assigned.
- Phosphoenolpyruvate [cytosol] + N-Acetyl-D-glucosamine [extracellular space] → N-Acetyl-D-glucosamine 6-phosphate [cytosol] + Pyruvate [cytosol]. N-Acetyl-D-glucosamine transport via PEP:Pyr PTS, encoded by WP_011770730.1 and WP_011770731.1 and WP_011770732.1 and WP_086004609.1.
- Adenosine [extracellular space] + H+ [extracellular space] → Adenosine [cytosol] + H+ [cytosol]. Adenosine transport in via proton symport, encoded by WP_011771120.1.
- L-Arabinose [extracellular space] + H+ [extracellular space] ⇌ L-Arabinose [cytosol] + H+ [cytosol]. L-arabinose transport via proton symport, no gene assigned.
- ATP [cytosol] + Calcium [cytosol] + H2O [cytosol] → ADP [cytosol] + H+ [cytosol] + Phosphate [cytosol] + Calcium [extracellular space]. Calcium efflux  via ABC system (EC 3.6.3, 3.6.3.8), encoded by WP_011770940.1.
- Cadmium [cytosol] + H+ [extracellular space] + Potassium [extracellular space] → H+ [cytosol] + Potassium [cytosol] + Cadmium [extracellular space]. Cadminum transport out via antiport, encoded by WP_011770281.1.
- Citrate [extracellular space] + H+ [extracellular space] + Nickel [extracellular space] → Citrate [cytosol] + H+ [cytosol] + Nickel [cytosol]. Citrate transport in via Ni complex, no gene assigned.
- Co2+ [cytosol] ⇌ Co2+ [extracellular space]. Cobalt (Co+2) transport via diffusion (extracellular to cytoplasm), encoded by WP_011770076.1.
- ATP [cytosol] + H2O [cytosol] + L-Carnitine [extracellular space] → ADP [cytosol] + L-Carnitine [cytosol] + H+ [cytosol] + Phosphate [cytosol]. L-carnitine transport via ABC system, no gene assigned.
- Cytidine [extracellular space] + H+ [extracellular space] → Cytidine [cytosol] + H+ [cytosol]. Cytidine transport in via proton symport, encoded by WP_011771120.1.
- H+ [extracellular space] + Diacetyl [cytosol] → H+ [cytosol] + Diacetyl [extracellular space]. Diacetyl transport out via proton antiport, no gene assigned.
- D-Alanine [extracellular space] + H+ [extracellular space] ⇌ D-Alanine [cytosol] + H+ [cytosol]. D-alanine transport via proton symport, encoded by WP_011770393.1.
- H+ [extracellular space] + Dextrin [extracellular space] → H+ [cytosol] + Dextrin [cytosol]. Dextrin transport in via proton symport, no gene assigned.
- H+ [extracellular space] + D-Serine [extracellular space] ⇌ H+ [cytosol] + D-Serine [cytosol]. D-serine transport via proton symport, encoded by WP_011770393.1.
- 1-deoxy-D-xylulose [extracellular space] ⇌ 1-deoxy-D-xylulose [periplasm]. 1-deoxy-d-xyluose transport, encoded by WP_011769078.1 or WP_011770050.1 or WP_011771844.1 or WP_086004605.1.
- Ethanolamine [extracellular space] + H+ [extracellular space] → Ethanolamine [cytosol] + H+ [cytosol]. Ethanolamine transport inout via proton symport, encoded by WP_011768703.1.
- ATP [cytosol] + H2O [cytosol] + Fe2+ [extracellular space] → ADP [cytosol] + Fe2+ [cytosol] + H+ [cytosol] + Phosphate [cytosol]. Iron (II) transport via ABC system, encoded by WP_011769053.1.
- Phosphoenolpyruvate [cytosol] + D-Fructose [extracellular space] → D-Fructose 1-phosphate [cytosol] + Pyruvate [cytosol]. D-fructose transport via PEP:Pyr PTS, encoded by WP_011771151.1 or (WP_011770730.1 and WP_011770731.1 and WP_011771782.1 and WP_011771784.1).
- Fumarate [extracellular space] + H+ [extracellular space] ⇌ Fumarate [cytosol] + H+ [cytosol]. Fumarate reversible transport via symport, encoded by WP_011769726.1.
- D-Gluconate [extracellular space] + H+ [extracellular space] ⇌ D-Gluconate [cytosol] + H+ [cytosol]. D-gluconate transport via proton symport, reversible, no gene assigned.
- Phosphoenolpyruvate [cytosol] + D-Glucose [extracellular space] → D-Glucose 6-phosphate [cytosol] + Pyruvate [cytosol]. D-glucose transport via PEP:Pyr PTS, encoded by WP_011770730.1 and WP_011770731.1 and WP_011770732.1 and WP_086004609.1.
- ATP [cytosol] + H2O [cytosol] + L-Glutamine [extracellular space] → ADP [cytosol] + L-Glutamine [cytosol] + H+ [cytosol] + Phosphate [cytosol]. L-glutamine transport via ABC system (EC 3.6.3.21), encoded by WP_011768835.1 and WP_011769886.1 and WP_011769888.1.
- ATP [cytosol] + H2O [cytosol] + L-Glutamate [extracellular space] → ADP [cytosol] + L-Glutamate [cytosol] + H+ [cytosol] + Phosphate [cytosol]. L-glutamate transport via ABC system (EC 3.6.3.21), encoded by WP_011769886.1 and WP_011770723.1.
- L-Glutamate [extracellular space] + H+ [extracellular space] ⇌ L-Glutamate [cytosol] + H+ [cytosol]. L glutamate transport via proton symport  reversible, encoded by WP_011769726.1.
- L-Glutamate [extracellular space] + Sodium [extracellular space] → L-Glutamate [cytosol] + Sodium [cytosol]. Na+/glutamate symport, encoded by WP_011769726.1.
- ATP [cytosol] + H2O [cytosol] + Glycine [periplasm] → ADP [cytosol] + Glycine [cytosol] + H+ [cytosol] + Phosphate [cytosol]. Glycine transport via ABC system, encoded by WP_011771081.1 and WP_011771082.1 and WP_011771083.1 and WP_083761795.1.
- Glycine betaine [extracellular space] + H+ [extracellular space] ⇌ Glycine betaine [cytosol] + H+ [cytosol]. Glycine betaine transport via proton symport, reversible, encoded by WP_011769372.1 or WP_011770431.1.
- ATP [cytosol] + H2O [cytosol] + Glycerol 3-phosphate [extracellular space] → ADP [cytosol] + Glycerol 3-phosphate [cytosol] + H+ [cytosol] + Phosphate [cytosol]. Sn-Glycerol 3-phosphate transport via ABC system (EC 3.6.3.20), encoded by WP_011770401.1 and WP_011770402.1 and WP_011770403.1 and WP_011770404.1.
- Hg2+ [extracellular space] ⇌ Hg2+ [cytosol]. Mercury transport, no gene assigned.
- H+ [extracellular space] + L-Isoleucine [extracellular space] ⇌ H+ [cytosol] + L-Isoleucine [cytosol]. L isoleucine reversible transport via proton symport, encoded by WP_011771945.1 and WP_011771946.1.
- Potassium [extracellular space] → Potassium [cytosol]. Potassium transport via uniport (facilitated diffusion), encoded by WP_041767140.1.
- H+ [extracellular space] + L-Leucine [extracellular space] ⇌ H+ [cytosol] + L-Leucine [cytosol]. L leucine reversible transport via proton symport, encoded by WP_011771945.1 and WP_011771946.1.
- L-Lysine [cytosol] + H+ [extracellular space] → H+ [cytosol] + L-Lysine [extracellular space]. L lysine transport out via proton antiport reversible, encoded by WP_011769721.1.
- L-Lactate [cytosol] + Sodium [cytosol] + 2 H+ [extracellular space] + L-Malate [extracellular space] → 2 H+ [cytosol] + L-Malate [cytosol] + L-Lactate [extracellular space] + Sodium [extracellular space]. Malate HNa lactate antiporter, encoded by WP_011769411.1.
- H+ [extracellular space] + L-Malate [extracellular space] ⇌ H+ [cytosol] + L-Malate [cytosol]. L malate reversible transport via proton symport, encoded by WP_011769726.1.
- ATP [cytosol] + H2O [cytosol] + Maltoheptaose [extracellular space] → ADP [cytosol] + H+ [cytosol] + Maltoheptaose [cytosol] + Phosphate [cytosol]. MALTHPabc, no gene assigned.
- ATP [cytosol] + H2O [cytosol] + L-Methionine [extracellular space] → ADP [cytosol] + H+ [cytosol] + L-Methionine [cytosol] + Phosphate [cytosol]. L-methionine transport via ABC system, encoded by WP_011771767.1 and WP_011771768.1 and WP_011771769.1.
- Magnesium [extracellular space] → Magnesium [cytosol]. Magnesium transport in/out via permease (no H+), encoded by WP_011770076.1 or WP_011771090.1 or WP_011771154.1.
- ATP [cytosol] + H2O [cytosol] + Mn2+ [extracellular space] → ADP [cytosol] + H+ [cytosol] + Mn2+ [cytosol] + Phosphate [cytosol]. Manganese transport via ABC system (EC 3.6.3.35), no gene assigned.
- Phosphoenolpyruvate [cytosol] + D-Mannitol [extracellular space] → D-Mannitol 1-phosphate [cytosol] + Pyruvate [cytosol]. Mannitol transport via PEP:Pyr PTS, encoded by WP_011768521.1 and WP_011770730.1 and WP_011770731.1.
- ATP [cytosol] + H2O [cytosol] + Molybdate [extracellular space] → ADP [cytosol] + H+ [cytosol] + Molybdate [cytosol] + Phosphate [cytosol]. Molybdate transport via ABC system (EC 3.6.3.29), encoded by WP_011769937.1 and WP_011770466.1 and WP_011770467.1.
- 4 H+ [cytosol] + Sodium [cytosol] + NADH [cytosol] + Ubiquinone-8 [cytosol] → NAD+ [cytosol] + Ubiquinol-8 [cytosol] + 3 H+ [periplasm] + Sodium [periplasm]. NADH: quinone oxidoreductas, NQR-type, encoded by WP_011769157.1 and WP_011769158.1 and WP_011769159.1 and WP_011769160.1 and WP_011769161.1 and WP_011769162.1.
- Sodium [cytosol] + 2 H+ [extracellular space] → 2 H+ [cytosol] + Sodium [extracellular space]. Sodium proton antiporter (H:NA is 2), encoded by WP_041766904.1.
- H+ [periplasm] + Ammonium [periplasm] → H+ [cytosol] + Ammonium [cytosol]. Ammonia ireversible transport (periplasm), encoded by WP_011770923.1 or WP_041766582.1.
- H+ [periplasm] + Octadecanoate (n-C18:0) [periplasm] → H+ [cytosol] + Octadecanoate (n-C18:0) [cytosol]. Octadecanoate transport via proton symport, encoded by WP_011771271.1.
- H+ [periplasm] + Octadecenoate (n-C18:1) [periplasm] → H+ [cytosol] + Octadecenoate (n-C18:1) [cytosol]. Octadecenoate transport via proton symport, encoded by WP_011771271.1.
- ATP [cytosol] + H2O [cytosol] + Phosphate [extracellular space] → ADP [cytosol] + H+ [cytosol] + 2 Phosphate [cytosol]. Phosphate transport via ABC system (EC 3.6.3.27), encoded by WP_011770869.1 or (WP_011770698.1 and WP_011770866.1 and WP_011770867.1 and WP_011770868.1).
- ATP [cytosol] + H2O [cytosol] + L-Proline [extracellular space] → ADP [cytosol] + H+ [cytosol] + Phosphate [cytosol] + L-Proline [cytosol]. L-proline transport via ABC system, encoded by WP_011769027.1 and WP_011769028.1 and WP_086004614.1.
- H+ [extracellular space] + Raffinose [extracellular space] → H+ [cytosol] + Raffinose [cytosol]. Raffinose transport in via proton symport, no gene assigned.
- ATP [cytosol] + H2O [cytosol] + D-Ribose [extracellular space] → ADP [cytosol] + H+ [cytosol] + Phosphate [cytosol] + D-Ribose [cytosol]. D-ribose transport via ABC system (EC 3.6.3.17), encoded by WP_011768765.1 and WP_011768766.1 and WP_011768767.1 and WP_011768768.1.
- 3 H+ [cytosol] + NAD+ [cytosol] + Ferredoxin (reduced form 4:2) [cytosol] → NADH [cytosol] + 2 H+ [extracellular space] + Ferredoxin (oxidized form 4:2) [cytosol]. Ferredoxin:NAD oxidoreductase ( 2 protons traslocation), encoded by WP_011769144.1 and WP_011769145.1 and WP_011769146.1 and WP_011769147.1 and WP_011769148.1 and WP_011769149.1.
- H+ [extracellular space] + Sulfate [extracellular space] → H+ [cytosol] + Sulfate [cytosol]. Sulfate transport in via proton symport, encoded by WP_011769703.1.
- Sulfur [extracellular space] ⇌ Sulfur [cytosol]. Sulfur diffusion, spontaneous (no gene).
- Phosphoenolpyruvate [cytosol] + Sucrose [extracellular space] → Pyruvate [cytosol] + Sucrose 6-phosphate [cytosol]. Sucrose transport via PEP:Pyr PTS, encoded by WP_011769375.1.
- ATP [cytosol] + H2O [cytosol] + Sucrose [periplasm] → ADP [cytosol] + H+ [cytosol] + Phosphate [cytosol] + Sucrose [cytosol]. Sucrose ABC transporter (periplasm), encoded by WP_011771007.1 and WP_011771168.1 and WP_011771169.1 and WP_011771170.1.
- ATP [cytosol] + H2O [cytosol] + Sulfate [extracellular space] → ADP [cytosol] + H+ [cytosol] + Phosphate [cytosol] + Sulfate [cytosol]. Sulfate transport via ABC system (EC 3.6.3.25), encoded by WP_041766726.1.
- ATP [cytosol] + H2O [cytosol] + Taurine [extracellular space] → ADP [cytosol] + H+ [cytosol] + Phosphate [cytosol] + Taurine [cytosol]. Taurine transport via ABC system (EC 3.6.3.36), encoded by WP_011768480.1 and WP_011768481.1 and WP_086004613.1.
- ATP [cytosol] + H2O [cytosol] + Thiamin [extracellular space] → ADP [cytosol] + H+ [cytosol] + Phosphate [cytosol] + Thiamin [cytosol]. Thiamine transport via ABC system, encoded by WP_011768805.1 and WP_011768806.1 and WP_011768807.1.
- H+ [extracellular space] + Thymidine [extracellular space] → H+ [cytosol] + Thymidine [cytosol]. Thymidine transport in via proton symport, encoded by WP_011771120.1.
- Phosphoenolpyruvate [cytosol] + Trehalose [extracellular space] → Pyruvate [cytosol] + Alpha,alpha'-Trehalose 6-phosphate [cytosol]. Trehalose transport via PEP:Pyr PTS (EC 2.7.1.69), encoded by WP_011768935.1 and WP_011770730.1 and WP_011770731.1 and WP_011770732.1.
- ATP [cytosol] + H2O [cytosol] + Thiosulfate [extracellular space] → ADP [cytosol] + H+ [cytosol] + Phosphate [cytosol] + Thiosulfate [cytosol]. Thiosulfate transport via ABC system (EC 3.6.3.25), encoded by WP_041766726.1.
- H+ [extracellular space] + Uracil [extracellular space] → H+ [cytosol] + Uracil [cytosol]. Uracil transport in via proton symport, encoded by WP_011769985.1.
- H+ [extracellular space] + L-Valine [extracellular space] ⇌ H+ [cytosol] + L-Valine [cytosol]. L valine reversible transport via proton symport, encoded by WP_011771945.1 and WP_011771946.1.
- ATP [cytosol] + H2O [cytosol] + D-Xylose [extracellular space] → ADP [cytosol] + H+ [cytosol] + Phosphate [cytosol] + D-Xylose [cytosol]. D-xylose transport via ABC system, encoded by WP_011771400.1 and WP_011771401.1 and WP_011771402.1 and WP_011771913.1 and WP_041765862.1.
- ATP [cytosol] + H2O [cytosol] + Xylan (4 backbone units, 1 glcur side chain) [extracellular space] → ADP [cytosol] + H+ [cytosol] + Phosphate [cytosol] + Xylan (4 backbone units, 1 glcur side chain) [cytosol]. Oligo-xylan ABC transport, encoded by WP_011771400.1 and WP_011771401.1 and WP_011771402.1 and WP_011771913.1 and WP_041765862.1.
- Zinc [cytosol] + H+ [extracellular space] + Potassium [extracellular space] → H+ [cytosol] + Potassium [cytosol] + Zinc [extracellular space]. Zinc transport out via antiport, encoded by WP_011770281.1.
- ATP [cytosol] + H2O [cytosol] + Cu2+ [extracellular space] → ADP [cytosol] + Cu2+ [cytosol] + H+ [cytosol] + Phosphate [cytosol]. Copper transport via ABC system (EC 3.6.3.4), no gene assigned.
- ATP [cytosol] + Cu2+ [cytosol] + H2O [cytosol] → ADP [cytosol] + H+ [cytosol] + Phosphate [cytosol] + Cu2+ [extracellular space]. Copper export via ATPase (EC 3.6.3.4), encoded by WP_011769728.1 or WP_011770344.1.
- Formate [extracellular space] + H+ [extracellular space] → Formate [cytosol] + H+ [cytosol]. Formate transport in via proton symport, encoded by WP_011769114.1 or WP_011771545.1.
- Formate [cytosol] → Formate [extracellular space]. Formate transport via diffusion, encoded by WP_011771545.1.